# Glyoxylate and dicarboxylate metabolism - Mycoplasmopsis phocirhinis
KEGG pathway mphi00630
Organism: Mycoplasmopsis phocirhinis (Prokaryotes > Bacteria > Mycoplasmatota > Mycoplasmopsis)
Projected from a reference pathway through KEGG orthologs, so not all of it need apply to this organism.
Only part of this genome's gene assignments is listed here.
Class: Metabolism > Carbohydrate metabolism

[Reactions]
* Glycine => Ammonia. Glycine + Tetrahydrofolate + NAD+ <=> 5,10-Methylenetetrahydrofolate + Ammonia + CO2 + NADH + H+ (R01221, EC 1.4.1.27). Catalysed by dihydrolipoyl dehydrogenase: lpdA (EG856_00390).
